One subsystem of EMBL GEMs Acholeplasma multilocale ATCC 49900, a genome-scale metabolic model of Acholeplasma multilocale ATCC 49900: 14 reactions and 18 genes.
The model file names no subsystems; reactions are grouped by the subsystem or pathway that their identifiers have in BiGG, VMH, KEGG or MetaCyc, so a group may be only a fragment of its pathway.

reaction | equation | compartment | EC | gene rule | PMID
Enolase | D-Glycerate 2-phosphate ⇌ H2O + Phosphoenolpyruvate | cytosol | 4.2.1.11 | WP_026389623.1 | -
Pyruvate kinase | ADP + H+ + Phosphoenolpyruvate → ATP + Pyruvate | cytosol | 2.7.1.40 | WP_026389630.1 | -
L-lactate dehydrogenase | L-Lactate + NAD+ ⇌ H+ + NADH + Pyruvate | cytosol | 1.1.1.27 | WP_026389828.1 | -
Pyruvate dehydrogenase | CoA + NAD+ + Pyruvate → Acetyl-CoA + CO2 + NADH | cytosol | 2.3.1.12 | (WP_026389804.1 and WP_026389805.1 and WP_084514149.1) or (WP_026389804.1 and WP_026389805.1 and WP_026389806.1 and WP_084514149.1) | -
Glucose 6 phosphate isomerase | Beta D glucose 6 phosphate ⇌ D-Fructose 6-phosphate | cytosol | 5.3.1.9 | - | -
Phosphofructokinase | ATP + D-Fructose 6-phosphate → ADP + D-Fructose 1,6-bisphosphate + H+ | cytosol | 2.7.1.11 | WP_026389629.1 | -
Fructose-bisphosphate aldolase | D-Fructose 1,6-bisphosphate ⇌ Dihydroxyacetone phosphate + Glyceraldehyde 3-phosphate | cytosol | 4.1.2.13 | WP_026389278.1 or WP_026389400.1 | -
Triose-phosphate isomerase | Dihydroxyacetone phosphate ⇌ Glyceraldehyde 3-phosphate | cytosol | 5.3.1.1 | WP_026389181.1 or WP_026389605.1 | -
Glyceraldehyde-3-phosphate dehydrogenase | Glyceraldehyde 3-phosphate + NAD+ + Phosphate ⇌ 3-Phospho-D-glyceroyl phosphate + H+ + NADH | cytosol | 1.2.1.59 | WP_026389182.1 | -
Phosphoglycerate kinase | 3-Phospho-D-glycerate + ATP ⇌ 3-Phospho-D-glyceroyl phosphate + ADP | cytosol | 2.7.2.3 | WP_026389181.1 | -
Glucose-6-phosphate isomerase | D-Glucose 6-phosphate ⇌ D-Fructose 6-phosphate | cytosol | 5.3.1.9 | WP_026389119.1 | -
Phosphoglycerate mutase | D-Glycerate 2-phosphate ⇌ 3-Phospho-D-glycerate | cytosol | 5.4.2.12 | WP_026389607.1 | -
Glucose-6-phosphate phosphatase | D-Glucose 6-phosphate + H2O → D-Glucose + Phosphate | cytosol | 3.1.3.9 | WP_026389673.1 or WP_026389674.1 | -
Hexokinase (D-glucose:ATP) | ATP + D-Glucose → ADP + D-Glucose 6-phosphate + H+ | cytosol | 2.7.1.2 | WP_026389820.1 | -

Subsystem: Glycolysis / Gluconeogenesis